Carbohydrate metabolism > starch metabolism > degradation > dephosphorylation
Oryza sativa Japonica Group, MapMan bin assignment (MapMan store resource 541)

Identifier: 3.2.3.2
Parent bin: Carbohydrate metabolism > starch metabolism > degradation
Child terms with annotated genes: Carbohydrate metabolism > starch metabolism > degradation > dephosphorylation > phosphoglucan phosphatase (SEX4) (1); Carbohydrate metabolism > starch metabolism > degradation > dephosphorylation > phosphoglucan phosphatase (LSF2) (2); Carbohydrate metabolism > starch metabolism > degradation > dephosphorylation > alpha-amylase-binding scaffold protein (LSF1) (1)

Carbohydrate metabolism > starch metabolism > degradation > dephosphorylation > phosphoglucan phosphatase (SEX4) (1):
LOC4331333

Carbohydrate metabolism > starch metabolism > degradation > dephosphorylation > phosphoglucan phosphatase (LSF2) (2):
LOC4349591 LOC4351304

Carbohydrate metabolism > starch metabolism > degradation > dephosphorylation > alpha-amylase-binding scaffold protein (LSF1) (1):
- LOC4345438 (phosphoglucan phosphatase LSF1, chloroplastic)
